L-cysteine biosynthesis in Pseudomonas putida KT2440

Class: Amino-acid biosynthesis. Proteins placed by automatic annotation (unreviewed entries).

Sub-pathway: L-cysteine from L-serine
Step 2 of 2: cysteine synthase (EC 2.5.1.47). Genes: cysK (PP_4571, Q88E95), cysM (PP_1654, Q88MC0)
  O-acetyl-L-serine + hydrogen sulfide = L-cysteine + acetate [RHEA:14829]
